1-deoxy-D-xylulose 5-phosphate biosynthesis in Aliiruegeria lutimaris

Class: Metabolic intermediate biosynthesis. Proteins placed by automatic annotation (unreviewed entries).

Sub-pathway: 1-deoxy-D-xylulose 5-phosphate from D-glyceraldehyde 3-phosphate and pyruvate
Step 1 of 1: 1-deoxy-D-xylulose-5-phosphate synthase (EC 2.2.1.7). Genes: dxs (SAMN04488026_101277, A0A1G8R728)
  D-glyceraldehyde 3-phosphate + pyruvate + H(+) = 1-deoxy-D-xylulose 5-phosphate + CO2 [RHEA:12605]
